Organism: Oryza rufipogon
Source: PlantRegMap
Method: promoter scan with the factor's binding motif, no further support

Genes with the motif in their promoter (1086):
EPlORUG00000000042, EPlORUG00000000074, EPlORUG00000000086, EPlORUG00000000105, EPlORUG00000000106, EPlORUG00000000113, EPlORUG00000000132, EPlORUG00000000157, EPlORUG00000000219, EPlORUG00000000295, EPlORUG00000000318, EPlORUG00000000321, EPlORUG00000000326, EPlORUG00000000334, EPlORUG00000000336, EPlORUG00000000347, EPlORUG00000000396, EPlORUG00000000445, EPlORUG00000000470, EPlORUG00000000478, EPlORUG00000000507, EPlORUG00000000578, EPlORUG00000000604, EPlORUG00000000605, EPlORUG00000000684,
EPlORUG00000000688, EPlORUG00000000693, EPlORUG00000000699, EPlORUG00000000711, EPlORUG00000000712, EPlORUG00000000718, EPlORUG00000000723, EPlORUG00000000743, EPlORUG00000000821, EPlORUG00000000891, EPlORUG00000000927, EPlORUG00000000928, EPlORUG00000000933, EPlORUG00000000940, EPlORUG00000000944, EPlORUG00000000955, EPlORUG00000000976, EPlORUG00000000996, EPlORUG00000001003, EPlORUG00000001016, EPlORUG00000001019, EPlORUG00000001061, EPlORUG00000001099, EPlORUG00000001127, EPlORUG00000001231,
EPlORUG00000001241, EPlORUG00000001267, EPlORUG00000001363, EPlORUG00000001382, EPlORUG00000001496, EPlORUG00000001531, EPlORUG00000001665, EPlORUG00000001675, EPlORUG00000001721, EPlORUG00000001780, EPlORUG00000001802, EPlORUG00000001880, EPlORUG00000001897, EPlORUG00000002353, EPlORUG00000002357, EPlORUG00000002365, EPlORUG00000002419, EPlORUG00000002429, EPlORUG00000002441, EPlORUG00000002461, EPlORUG00000002537, EPlORUG00000002549, EPlORUG00000002616, EPlORUG00000002628, EPlORUG00000002652,
EPlORUG00000002692, EPlORUG00000002730, EPlORUG00000002751, EPlORUG00000002775, EPlORUG00000002850, EPlORUG00000002852, EPlORUG00000002859, EPlORUG00000002861, EPlORUG00000002863, EPlORUG00000002922, EPlORUG00000002949, EPlORUG00000002950, EPlORUG00000002959, EPlORUG00000002974, EPlORUG00000002989, EPlORUG00000003020, EPlORUG00000003021, EPlORUG00000003022, EPlORUG00000003026, EPlORUG00000003028, EPlORUG00000003033, EPlORUG00000003041, EPlORUG00000003042, EPlORUG00000003043, EPlORUG00000003083,
EPlORUG00000003154, EPlORUG00000003183, EPlORUG00000003184, ORUFI01G00810, ORUFI01G01000, ORUFI01G01090, ORUFI01G02030, ORUFI01G03110, ORUFI01G03410, ORUFI01G04220, ORUFI01G04520, ORUFI01G05340, ORUFI01G05730, ORUFI01G06470, ORUFI01G07740, ORUFI01G07930, ORUFI01G07970, ORUFI01G08030, ORUFI01G09150, ORUFI01G09220, ORUFI01G09770, ORUFI01G10060, ORUFI01G10590, ORUFI01G11070, ORUFI01G11280,
ORUFI01G11490, ORUFI01G12480, ORUFI01G12560, ORUFI01G12830, ORUFI01G13510, ORUFI01G13560, ORUFI01G13710, ORUFI01G13780, ORUFI01G13830, ORUFI01G14000, ORUFI01G14130, ORUFI01G14250, ORUFI01G14260, ORUFI01G14510, ORUFI01G15360, ORUFI01G15670, ORUFI01G15970, ORUFI01G16210, ORUFI01G16620, ORUFI01G16760, ORUFI01G17670, ORUFI01G17910, ORUFI01G18060, ORUFI01G18760, ORUFI01G18820,
ORUFI01G19170, ORUFI01G19790, ORUFI01G19980, ORUFI01G20060, ORUFI01G20110, ORUFI01G20430, ORUFI01G20450, ORUFI01G20960, ORUFI01G21080, ORUFI01G21560, ORUFI01G22010, ORUFI01G22240, ORUFI01G22990, ORUFI01G23470, ORUFI01G23600, ORUFI01G23670, ORUFI01G24040, ORUFI01G24240, ORUFI01G24790, ORUFI01G25610, ORUFI01G25650, ORUFI01G26020, ORUFI01G26780, ORUFI01G26810, ORUFI01G27680,
ORUFI01G28390, ORUFI01G28540, ORUFI01G29400, ORUFI01G29410, ORUFI01G30170, ORUFI01G30970, ORUFI01G31110, ORUFI01G31370, ORUFI01G31540, ORUFI01G32240, ORUFI01G32760, ORUFI01G33330, ORUFI01G33720, ORUFI01G34070, ORUFI01G34430, ORUFI01G35060, ORUFI01G35600, ORUFI01G36010, ORUFI01G36380, ORUFI01G36680, ORUFI01G36850, ORUFI01G37220, ORUFI01G39070, ORUFI01G39200, ORUFI01G39740,
ORUFI01G39800, ORUFI01G39920, ORUFI01G40180, ORUFI01G40230, ORUFI01G40580, ORUFI01G41540, ORUFI01G41630, ORUFI01G41700, ORUFI01G41900, ORUFI01G41990, ORUFI01G42770, ORUFI01G43110, ORUFI01G44270, ORUFI01G44350, ORUFI01G45670, ORUFI01G46160, ORUFI01G46230, ORUFI01G46390, ORUFI01G46520, ORUFI01G47170, ORUFI01G47330, ORUFI01G47590, ORUFI01G47700, ORUFI01G48010, ORUFI01G48080,
ORUFI01G48340, ORUFI01G48390, ORUFI01G48820, ORUFI02G00230, ORUFI02G00490, ORUFI02G00570, ORUFI02G00740, ORUFI02G01320, ORUFI02G01470, ORUFI02G01700, ORUFI02G01920, ORUFI02G02120, ORUFI02G02600, ORUFI02G02830, ORUFI02G03330, ORUFI02G03630, ORUFI02G04300, ORUFI02G04330, ORUFI02G04890, ORUFI02G05020, ORUFI02G05170, ORUFI02G05620, ORUFI02G06120, ORUFI02G06130, ORUFI02G06210,
ORUFI02G06360, ORUFI02G06530, ORUFI02G06760, ORUFI02G06970, ORUFI02G07270, ORUFI02G07530, ORUFI02G07630, ORUFI02G08340, ORUFI02G08800, ORUFI02G09450, ORUFI02G09810, ORUFI02G09880, ORUFI02G09940, ORUFI02G09990, ORUFI02G10040, ORUFI02G10220, ORUFI02G10620, ORUFI02G10870, ORUFI02G10980, ORUFI02G11010, ORUFI02G11090, ORUFI02G11100, ORUFI02G11490, ORUFI02G11760, ORUFI02G12440,
ORUFI02G12510, ORUFI02G13250, ORUFI02G13360, ORUFI02G13670, ORUFI02G14000, ORUFI02G14190, ORUFI02G14500, ORUFI02G14700, ORUFI02G15190, ORUFI02G15990, ORUFI02G16110, ORUFI02G16160, ORUFI02G16390, ORUFI02G16620, ORUFI02G16670, ORUFI02G16680, ORUFI02G16710, ORUFI02G16910, ORUFI02G17850, ORUFI02G18020, ORUFI02G18130, ORUFI02G19910, ORUFI02G20270, ORUFI02G20600, ORUFI02G21170,
ORUFI02G22040, ORUFI02G22220, ORUFI02G22690, ORUFI02G22870, ORUFI02G23560, ORUFI02G23860, ORUFI02G24220, ORUFI02G24230, ORUFI02G24240, ORUFI02G24270, ORUFI02G24290, ORUFI02G25310, ORUFI02G26290, ORUFI02G27970, ORUFI02G27990, ORUFI02G30100, ORUFI02G31930, ORUFI02G32490, ORUFI02G32550, ORUFI02G32990, ORUFI02G33050, ORUFI02G34230, ORUFI02G34540, ORUFI02G35370, ORUFI02G35430,
ORUFI02G36380, ORUFI02G37390, ORUFI02G37470, ORUFI02G37510, ORUFI02G37920, ORUFI02G38140, ORUFI02G38150, ORUFI02G38260, ORUFI02G38390, ORUFI02G38490, ORUFI02G38620, ORUFI02G38630, ORUFI02G38710, ORUFI02G38920, ORUFI02G39250, ORUFI02G39520, ORUFI02G39650, ORUFI02G39780, ORUFI02G39870, ORUFI03G00130, ORUFI03G00170, ORUFI03G00770, ORUFI03G01350, ORUFI03G01750, ORUFI03G02740,
ORUFI03G02860, ORUFI03G02920, ORUFI03G03450, ORUFI03G03680, ORUFI03G03880, ORUFI03G04100, ORUFI03G04860, ORUFI03G05040, ORUFI03G05260, ORUFI03G05490, ORUFI03G05950, ORUFI03G05960, ORUFI03G06420, ORUFI03G06490, ORUFI03G06550, ORUFI03G06860, ORUFI03G06960, ORUFI03G07200, ORUFI03G08060, ORUFI03G08140, ORUFI03G08520, ORUFI03G08650, ORUFI03G08740, ORUFI03G10260, ORUFI03G10390,
ORUFI03G10970, ORUFI03G12030, ORUFI03G12440, ORUFI03G13620, ORUFI03G13830, ORUFI03G14110, ORUFI03G14210, ORUFI03G14290, ORUFI03G14710, ORUFI03G14930, ORUFI03G15910, ORUFI03G17020, ORUFI03G18430, ORUFI03G18630, ORUFI03G19450, ORUFI03G19830, ORUFI03G19980, ORUFI03G20130, ORUFI03G20300, ORUFI03G20430, ORUFI03G21210, ORUFI03G22500, ORUFI03G22810, ORUFI03G22820, ORUFI03G23250,
ORUFI03G23800, ORUFI03G24190, ORUFI03G24640, ORUFI03G24680, ORUFI03G25050, ORUFI03G25120, ORUFI03G25580, ORUFI03G25710, ORUFI03G26230, ORUFI03G26820, ORUFI03G27350, ORUFI03G28180, ORUFI03G28340, ORUFI03G30050, ORUFI03G30590, ORUFI03G30940, ORUFI03G31060, ORUFI03G31540, ORUFI03G31980, ORUFI03G32050, ORUFI03G32090, ORUFI03G32180, ORUFI03G33020, ORUFI03G33850, ORUFI03G34110,
ORUFI03G34910, ORUFI03G34990, ORUFI03G35210, ORUFI03G35650, ORUFI03G36200, ORUFI03G36260, ORUFI03G36280, ORUFI03G36500, ORUFI03G36950, ORUFI03G37820, ORUFI03G37830, ORUFI03G38130, ORUFI03G38730, ORUFI03G39090, ORUFI03G39310, ORUFI03G40010, ORUFI03G40020, ORUFI03G40760, ORUFI03G41700, ORUFI03G41900, ORUFI03G42730, ORUFI03G42740, ORUFI03G42810, ORUFI03G43070, ORUFI04G00100,
ORUFI04G00510, ORUFI04G00780, ORUFI04G01570, ORUFI04G01810, ORUFI04G02740, ORUFI04G02970, ORUFI04G03350, ORUFI04G03760, ORUFI04G04350, ORUFI04G04750, ORUFI04G04970, ORUFI04G05780, ORUFI04G06430, ORUFI04G06640, ORUFI04G07360, ORUFI04G07620, ORUFI04G07830, ORUFI04G07870, ORUFI04G08080, ORUFI04G08460, ORUFI04G08890, ORUFI04G09230, ORUFI04G09570, ORUFI04G09660, ORUFI04G09800,
ORUFI04G11270, ORUFI04G11840, ORUFI04G12210, ORUFI04G12870, ORUFI04G13100, ORUFI04G13320, ORUFI04G13780, ORUFI04G13910, ORUFI04G14740, ORUFI04G14750, ORUFI04G15750, ORUFI04G16040, ORUFI04G16070, ORUFI04G16120, ORUFI04G16130, ORUFI04G16150, ORUFI04G16760, ORUFI04G17220, ORUFI04G17380, ORUFI04G17500, ORUFI04G18010, ORUFI04G18210, ORUFI04G19770, ORUFI04G20000, ORUFI04G20180,
ORUFI04G20190, ORUFI04G20950, ORUFI04G21750, ORUFI04G22290, ORUFI04G23070, ORUFI04G23180, ORUFI04G23410, ORUFI04G23610, ORUFI04G23720, ORUFI04G24410, ORUFI04G25840, ORUFI04G26130, ORUFI04G27670, ORUFI04G27930, ORUFI04G28060, ORUFI04G28180, ORUFI04G28480, ORUFI04G29340, ORUFI04G29510, ORUFI04G29900, ORUFI04G29970, ORUFI04G30910, ORUFI04G32070, ORUFI04G32390, ORUFI04G32490,
ORUFI05G00520, ORUFI05G00940, ORUFI05G01010, ORUFI05G01070, ORUFI05G01370, ORUFI05G01410, ORUFI05G01480, ORUFI05G01570, ORUFI05G01760, ORUFI05G02240, ORUFI05G02320, ORUFI05G02560, ORUFI05G03000, ORUFI05G03140, ORUFI05G03180, ORUFI05G03390, ORUFI05G04150, ORUFI05G04260, ORUFI05G04680, ORUFI05G05210, ORUFI05G05220, ORUFI05G05260, ORUFI05G05620, ORUFI05G06090, ORUFI05G06560,
ORUFI05G06670, ORUFI05G06800, ORUFI05G07790, ORUFI05G08070, ORUFI05G08110, ORUFI05G08400, ORUFI05G09220, ORUFI05G09450, ORUFI05G09690, ORUFI05G10440, ORUFI05G10480, ORUFI05G10560, ORUFI05G11400, ORUFI05G12380, ORUFI05G12590, ORUFI05G13120, ORUFI05G13790, ORUFI05G13830, ORUFI05G15190, ORUFI05G15350, ORUFI05G15680, ORUFI05G16740, ORUFI05G16930, ORUFI05G17010, ORUFI05G18410,
ORUFI05G18810, ORUFI05G19910, ORUFI05G20150, ORUFI05G20340, ORUFI05G20500, ORUFI05G20770, ORUFI05G21270, ORUFI05G21560, ORUFI05G21970, ORUFI05G22800, ORUFI05G23030, ORUFI05G23040, ORUFI05G24640, ORUFI05G24910, ORUFI05G25410, ORUFI05G25470, ORUFI05G25630, ORUFI05G25760, ORUFI05G26090, ORUFI05G26180, ORUFI05G26240, ORUFI05G26570, ORUFI05G26970, ORUFI05G27270, ORUFI05G27300,
ORUFI05G27530, ORUFI05G29430, ORUFI05G29610, ORUFI05G29810, ORUFI05G30160, ORUFI05G30200, ORUFI05G30250, ORUFI06G00690, ORUFI06G00870, ORUFI06G01640, ORUFI06G01700, ORUFI06G01920, ORUFI06G02040, ORUFI06G02050, ORUFI06G02590, ORUFI06G02980, ORUFI06G03130, ORUFI06G03330, ORUFI06G03520, ORUFI06G03690, ORUFI06G04300, ORUFI06G04640, ORUFI06G05190, ORUFI06G05310, ORUFI06G05840,
ORUFI06G05850, ORUFI06G05970, ORUFI06G06140, ORUFI06G06730, ORUFI06G06940, ORUFI06G07750, ORUFI06G07840, ORUFI06G08240, ORUFI06G08900, ORUFI06G09150, ORUFI06G09400, ORUFI06G09430, ORUFI06G09750, ORUFI06G10490, ORUFI06G10910, ORUFI06G11320, ORUFI06G11700, ORUFI06G11710, ORUFI06G13010, ORUFI06G13140, ORUFI06G13230, ORUFI06G13530, ORUFI06G13540, ORUFI06G13820, ORUFI06G14140,
ORUFI06G14510, ORUFI06G14700, ORUFI06G14870, ORUFI06G15080, ORUFI06G15880, ORUFI06G16130, ORUFI06G16780, ORUFI06G17380, ORUFI06G17770, ORUFI06G18420, ORUFI06G18520, ORUFI06G18530, ORUFI06G18540, ORUFI06G19060, ORUFI06G20000, ORUFI06G20220, ORUFI06G20620, ORUFI06G21020, ORUFI06G21100, ORUFI06G21880, ORUFI06G23410, ORUFI06G23680, ORUFI06G24000, ORUFI06G24490, ORUFI06G24550,
ORUFI06G24700, ORUFI06G24710, ORUFI06G25210, ORUFI06G26000, ORUFI06G26090, ORUFI06G26140, ORUFI06G26770, ORUFI06G27300, ORUFI06G27570, ORUFI06G27890, ORUFI06G28180, ORUFI06G28380, ORUFI06G28700, ORUFI06G28850, ORUFI06G29010, ORUFI06G29380, ORUFI06G29770, ORUFI06G30050, ORUFI07G00260, ORUFI07G00620, ORUFI07G00940, ORUFI07G01540, ORUFI07G03080, ORUFI07G03680, ORUFI07G04520,
ORUFI07G04530, ORUFI07G04680, ORUFI07G04840, ORUFI07G05140, ORUFI07G05280, ORUFI07G05500, ORUFI07G05640, ORUFI07G05980, ORUFI07G06640, ORUFI07G06810, ORUFI07G07130, ORUFI07G07480, ORUFI07G07570, ORUFI07G08250, ORUFI07G08430, ORUFI07G08920, ORUFI07G09730, ORUFI07G10680, ORUFI07G10710, ORUFI07G11430, ORUFI07G11610, ORUFI07G11670, ORUFI07G11830, ORUFI07G12130, ORUFI07G12580,
ORUFI07G12800, ORUFI07G12860, ORUFI07G14040, ORUFI07G14200, ORUFI07G14210, ORUFI07G14740, ORUFI07G14970, ORUFI07G15130, ORUFI07G16770, ORUFI07G16780, ORUFI07G16950, ORUFI07G17890, ORUFI07G18140, ORUFI07G18660, ORUFI07G18990, ORUFI07G19180, ORUFI07G19230, ORUFI07G19370, ORUFI07G19490, ORUFI07G20430, ORUFI07G20790, ORUFI07G21070, ORUFI07G21420, ORUFI07G21440, ORUFI07G21680,
ORUFI07G22780, ORUFI07G22960, ORUFI07G23770, ORUFI07G24280, ORUFI07G24690, ORUFI07G25240, ORUFI07G25590, ORUFI07G26480, ORUFI07G26700, ORUFI07G26750, ORUFI07G27010, ORUFI07G27380, ORUFI07G28430, ORUFI08G00020, ORUFI08G00050, ORUFI08G00700, ORUFI08G00880, ORUFI08G01180, ORUFI08G01500, ORUFI08G02180, ORUFI08G02700, ORUFI08G03300, ORUFI08G03660, ORUFI08G04040, ORUFI08G04530,
ORUFI08G04560, ORUFI08G04710, ORUFI08G04910, ORUFI08G04990, ORUFI08G05340, ORUFI08G05620, ORUFI08G06450, ORUFI08G06710, ORUFI08G07480, ORUFI08G07550, ORUFI08G08190, ORUFI08G09020, ORUFI08G09190, ORUFI08G10280, ORUFI08G10290, ORUFI08G10990, ORUFI08G11710, ORUFI08G12090, ORUFI08G12400, ORUFI08G12550, ORUFI08G12830, ORUFI08G12900, ORUFI08G13080, ORUFI08G13090, ORUFI08G13380,
ORUFI08G13520, ORUFI08G14010, ORUFI08G14200, ORUFI08G15100, ORUFI08G15140, ORUFI08G15200, ORUFI08G15530, ORUFI08G16180, ORUFI08G17440, ORUFI08G18180, ORUFI08G18280, ORUFI08G18820, ORUFI08G19110, ORUFI08G19380, ORUFI08G19790, ORUFI08G19800, ORUFI08G20390, ORUFI08G20500, ORUFI08G20930, ORUFI08G21030, ORUFI08G21550, ORUFI08G22730, ORUFI08G23040, ORUFI08G23480, ORUFI08G24260,
ORUFI08G24820, ORUFI08G24840, ORUFI08G25140, ORUFI08G25550, ORUFI08G25570, ORUFI08G25590, ORUFI08G25710, ORUFI08G26430, ORUFI09G00380, ORUFI09G00390, ORUFI09G00400, ORUFI09G00520, ORUFI09G00850, ORUFI09G00910, ORUFI09G00960, ORUFI09G01180, ORUFI09G01190, ORUFI09G01880, ORUFI09G02020, ORUFI09G02030, ORUFI09G02700, ORUFI09G02780, ORUFI09G03630, ORUFI09G04360, ORUFI09G04540,
ORUFI09G04620, ORUFI09G04740, ORUFI09G04960, ORUFI09G05500, ORUFI09G05980, ORUFI09G06130, ORUFI09G06480, ORUFI09G07040, ORUFI09G07050, ORUFI09G07300, ORUFI09G07750, ORUFI09G07910, ORUFI09G08280, ORUFI09G08910, ORUFI09G09480, ORUFI09G09560, ORUFI09G09700, ORUFI09G09910, ORUFI09G11320, ORUFI09G11670, ORUFI09G12090, ORUFI09G12240, ORUFI09G12910, ORUFI09G13170, ORUFI09G15650,
ORUFI09G16130, ORUFI09G16150, ORUFI09G16360, ORUFI09G16380, ORUFI09G16750, ORUFI09G16840, ORUFI09G17050, ORUFI09G17260, ORUFI09G17530, ORUFI09G17590, ORUFI09G17960, ORUFI09G18700, ORUFI09G19050, ORUFI09G19130, ORUFI09G19300, ORUFI09G19320, ORUFI09G19790, ORUFI09G19950, ORUFI09G20600, ORUFI09G20900, ORUFI09G22160, ORUFI10G00920, ORUFI10G01910, ORUFI10G02930, ORUFI10G03050,
ORUFI10G03170, ORUFI10G03390, ORUFI10G03450, ORUFI10G03460, ORUFI10G04410, ORUFI10G05160, ORUFI10G05170, ORUFI10G05370, ORUFI10G05790, ORUFI10G06000, ORUFI10G06500, ORUFI10G06810, ORUFI10G07440, ORUFI10G07690, ORUFI10G07940, ORUFI10G08480, ORUFI10G08610, ORUFI10G09810, ORUFI10G10440, ORUFI10G11500, ORUFI10G11700, ORUFI10G11840, ORUFI10G11900, ORUFI10G12170, ORUFI10G13160,
ORUFI10G13390, ORUFI10G13700, ORUFI10G13940, ORUFI10G14180, ORUFI10G14460, ORUFI10G14510, ORUFI10G14550, ORUFI10G16450, ORUFI10G16540, ORUFI10G16610, ORUFI10G16840, ORUFI10G16870, ORUFI10G16890, ORUFI10G17050, ORUFI10G17150, ORUFI10G17330, ORUFI10G18310, ORUFI10G18570, ORUFI10G18650, ORUFI10G18770, ORUFI10G18870, ORUFI10G19010, ORUFI10G19140, ORUFI10G19790, ORUFI10G20760,
ORUFI11G00420, ORUFI11G00470, ORUFI11G00730, ORUFI11G01150, ORUFI11G02050, ORUFI11G02940, ORUFI11G03020, ORUFI11G03110, ORUFI11G03320, ORUFI11G03700, ORUFI11G03710, ORUFI11G04390, ORUFI11G04480, ORUFI11G04910, ORUFI11G05010, ORUFI11G05250, ORUFI11G05260, ORUFI11G05710, ORUFI11G06290, ORUFI11G06370, ORUFI11G06380, ORUFI11G07350, ORUFI11G07390, ORUFI11G07820, ORUFI11G08060,
ORUFI11G08540, ORUFI11G08810, ORUFI11G09230, ORUFI11G09240, ORUFI11G09290, ORUFI11G09590, ORUFI11G09670, ORUFI11G09680, ORUFI11G09760, ORUFI11G10980, ORUFI11G11100, ORUFI11G11260, ORUFI11G11270, ORUFI11G11740, ORUFI11G11750, ORUFI11G12830, ORUFI11G13540, ORUFI11G14960, ORUFI11G15060, ORUFI11G15300, ORUFI11G15330, ORUFI11G15720, ORUFI11G15850, ORUFI11G16170, ORUFI11G16310,
ORUFI11G16640, ORUFI11G16700, ORUFI11G16770, ORUFI11G17320, ORUFI11G17620, ORUFI11G17860, ORUFI11G18060, ORUFI11G18170, ORUFI11G19350, ORUFI11G19540, ORUFI11G19700, ORUFI11G19890, ORUFI11G20360, ORUFI11G20540, ORUFI11G21000, ORUFI11G21240, ORUFI11G21310, ORUFI11G21760, ORUFI11G21780, ORUFI11G22030, ORUFI11G22970, ORUFI11G23880, ORUFI11G23910, ORUFI11G24210, ORUFI11G24480,
ORUFI11G24570, ORUFI11G25100, ORUFI11G25390, ORUFI11G25560, ORUFI12G00780, ORUFI12G01100, ORUFI12G02110, ORUFI12G02390, ORUFI12G03610, ORUFI12G03650, ORUFI12G04190, ORUFI12G04470, ORUFI12G04480, ORUFI12G04630, ORUFI12G04760, ORUFI12G04820, ORUFI12G05140, ORUFI12G05270, ORUFI12G05590, ORUFI12G06210, ORUFI12G06320, ORUFI12G06520, ORUFI12G06770, ORUFI12G06900, ORUFI12G07240,
ORUFI12G07340, ORUFI12G08700, ORUFI12G08890, ORUFI12G09190, ORUFI12G09500, ORUFI12G10120, ORUFI12G10780, ORUFI12G11850, ORUFI12G11870, ORUFI12G12060, ORUFI12G12940, ORUFI12G13490, ORUFI12G13790, ORUFI12G14100, ORUFI12G14160, ORUFI12G14530, ORUFI12G15280, ORUFI12G15760, ORUFI12G15970, ORUFI12G16280, ORUFI12G16360, ORUFI12G16460, ORUFI12G16650, ORUFI12G17440, ORUFI12G17510,
ORUFI12G17520, ORUFI12G18350, ORUFI12G19370, ORUFI12G19850, ORUFI12G20160, ORUFI12G20330, ORUFI12G21330, ORUFI12G21380, ORUFI12G21460, ORUFI12G22120, ORUFI12G22330

Regulon: ORUFI01G30390 targets
